D-serine metabolism

Organism: Oryza barthii
Source: ObarthiiCyc enzyme list, placed on PMN pathways by enzyme name (computationally predicted pathway/genome database)

Reactions in order:
1. L-serine <=> D-serine (EC 5.1.1.10, 5.1.1.18; 5.1.1.18-RXN)
   enzyme: serine racemase, encoded by OBART04G21210
[D-serine degradation]
2. D-serine => 2-aminoprop-2-enoate + H2O (RXN-15581)
   enzyme: D-serine ammonia-lyase (pyruvate-forming), encoded by OBART04G21210
3. 2-aminoprop-2-enoate => 2-iminopropanoate (RXN-15124; spontaneous)
4. 2-iminopropanoate + H2O => pyruvate + ammonium (EC 3.5.99.10; RXN-15127; spontaneous)
   enzyme: 2-iminopropanoate deaminase, encoded by OBART07G16160

Genes (2): OBART04G21210, OBART07G16160

Identifier: PWY-6196
Synonyms: serine racemization; D serine biosynthesis
Pathway class: D-Amino Acid Degradation; Other Amino Acid Biosynthesis
Sub-pathways: D-serine degradation
Linked pathways: L-serine -> L-serine biosynthesis I
Evidence in the reference record: experimental
References: PMID 19249065

Summary (from the reference record of this pathway):
D-Amino acids are synthesized by amino acid racemases that catalyze the racemization of L- and D-amino acids, and a number of the enzymes such as alanine, aspartate, glutamate, serine, and phenylalanine racemase have been isolated and their genes cloned from microorganisms. Serine racemase is a unique enzyme discovered in eukaryotes, which requires pyridoxal 5-phosphate (PLP) as a coenzyme [PMID 19249065]. In plants, a number of D-amino acids such as D-alanine, D-aspartate, and D-glutamate were detected in pea seedlings barley grain, blossoms of hops and tobacco leaves.
